Organism: Kriegella aquimaris. Proteins placed by automatic annotation (unreviewed entries).

Sub-pathway: S-adenosyl-L-methionine from L-methionine
Step 1 of 1: methionine adenosyltransferase (EC 2.5.1.6). Genes: metK (SAMN04488514_104152, A0A1G9PTX8)
  L-methionine + ATP + H2O = S-adenosyl-L-methionine + phosphate + diphosphate [RHEA:21080]

Pathway: S-adenosyl-L-methionine biosynthesis (amino-acid biosynthesis) in Kriegella aquimaris.
